EMBL GEMs Azorhizobium doebereinerae UFLA1 100: Folate biosynthesis
Organism: Azorhizobium doebereinerae UFLA1 100
3 reactions and 3 genes.
The model file names no subsystems; reactions are grouped by the subsystem or pathway that their identifiers have in BiGG, VMH, KEGG or MetaCyc, so a group may be only a fragment of its pathway.

1. Dihydroneopterin aldolase (DHNPA_1)
   Dihydroneopterin -> Glycolaldehyde + 2 Amino 4 hydroxy 6 hydroxymethyl 7 8 dihydropteridine  (cytosol)
   Genes: WP_084539582.1

2. Dihydropteroate synthase (DHPS)
   4-Aminobenzoate + 2 Amino 4 hydroxy 6 hydroxymethyl 7 8 dihydropteridine -> Dihydropteroate + H2O  (cytosol)
   Genes: WP_084539647.1

3. PABB, EC 2.6.1.85
   Chorismate + Ammonium -> 4-amino-4-deoxychorismate + H2O  (cytosol)
   Genes: WP_051356853.1

Genes: WP_084539582.1, WP_084539647.1, WP_051356853.1